Sesquiterpenoid and triterpenoid biosynthesis - Uncinocarpus reesii
KEGG pathway ure00909
Organism: Uncinocarpus reesii (Eukaryotes > Fungi > Ascomycetes > Eurotiomycetes)
Derived from the reference map by orthology, which does not show that the pathway is active here.
Class: Metabolism > Metabolism of terpenoids and polyketides

Reactions
  trans,trans-Farnesyl diphosphate => Presqualene diphosphate. 2 trans,trans-Farnesyl diphosphate <=> Diphosphate + Presqualene diphosphate (R00702, EC 2.5.1.21). Catalysed by farnesyl-diphosphate farnesyltransferase: UREG_02386, UREG_04164.
  Presqualene diphosphate => Squalene. Presqualene diphosphate + NADPH + H+ <=> Diphosphate + Squalene + NADP+ (R02872, EC 2.5.1.21). Catalysed by farnesyl-diphosphate farnesyltransferase: UREG_02386, UREG_04164.
  Squalene => (S)-2,3-Epoxysqualene. Squalene + Oxygen + [Reduced NADPH---hemoprotein reductase] <=> (S)-2,3-Epoxysqualene + [Oxidized NADPH---hemoprotein reductase] + H2O (R02874, EC 1.14.14.17). Catalysed by squalene monooxygenase: UREG_04240.
